Glycerophospholipid metabolism in Eremococcus coleocola ACS-139-V-Col8

Class: Membrane lipid metabolism. Proteins placed by automatic annotation (unreviewed entries).

Member: glycerol-3-phosphate dehydrogenase [NAD(P)(+)] (EC 1.1.1.94); glycerol-3-phosphate dehydrogenase (NAD(+)) (EC 1.1.1.8). Genes: gpsA (HMPREF9257_0175, E4KMW2)
  sn-glycerol 3-phosphate + NAD(+) = dihydroxyacetone phosphate + NADH + H(+) [RHEA:11092]
  sn-glycerol 3-phosphate + NADP(+) = dihydroxyacetone phosphate + NADPH + H(+) [RHEA:11096]
